# RNA processing > ribonuclease activities > RNA-dependent RNase P complex > component RPP25/POP6 or RPP20/POP7

Organism: Selaginella moellendorffii
Source: MapMan bin assignment (PLAZA 5.0)

Genes assigned to this bin (3):
- SMO134G0143
- SMO169G0052
- SMO364G0269

Identifier: 16.6.3.6
Parent bin: RNA processing > ribonuclease activities > RNA-dependent RNase P complex
